# Haloarculaceae archaeon HArcel1

Carbohydrate-active enzymes of this genome, by CAZy family (locus or protein name [GenBank protein]).
Taxonomy ID: 1679096
Lineage: cellular organisms; Archaea; Euryarchaeota; Stenosarchaea group; Halobacteria; Halobacteriales; Haloarculaceae; unclassified Haloarculaceae
Glycoside Hydrolases (GH) in 58 proteins; GlycosylTransferases (GT) in 32 proteins; Polysaccharide Lyases (PL) in 2 proteins; Carbohydrate Esterases (CE) in 1 proteins; Carbohydrate-Binding Modules (CBM) in 9 proteins

GH2 (1): HARCEL1_10595 [AWB28121.1]
GH3 (6): HARCEL1_04830 [AWB28637.1]; HARCEL1_05365 (fragment) [AWB28642.1]; HARCEL1_09015 [AWB27841.1]; HARCEL1_09785 (fragment) [AWB28696.1]; HARCEL1_10310 [AWB28071.1]; HARCEL1_11985 [AWB28724.1]
GH5 (23): HARCEL1_02520 [AWB26664.1]; HARCEL1_02525 [AWB26665.1]; HARCEL1_02560 [AWB26671.1]; HARCEL1_02745 [AWB26706.1]; HARCEL1_02750 [AWB26707.1]; HARCEL1_02755 [AWB26708.1]; HARCEL1_02765 [AWB26710.1]; HARCEL1_04140 [AWB26957.1]; HARCEL1_06550 [AWB27385.1]; HARCEL1_06890 [AWB27450.1]; HARCEL1_07050 [AWB27480.1]; HARCEL1_07595 [AWB27582.1]; HARCEL1_07660 [AWB27594.1]; HARCEL1_07895 [AWB27635.1]; HARCEL1_07900 [AWB27636.1]; HARCEL1_07905 [AWB27637.1]; HARCEL1_08040 [AWB27663.1]; HARCEL1_08640 [AWB27772.1]; HARCEL1_08645 [AWB27773.1]; HARCEL1_10600 [AWB28122.1]; HARCEL1_11220 [AWB28232.1]; HARCEL1_11345 [AWB28253.1]; HARCEL1_12035 [AWB28382.1]
GH5+CBM5 (1): HARCEL1_03105 [AWB26773.1]
GH5+CBM6 (1): HARCEL1_06885 [AWB27449.1]
GH9+CBM3 (2): HARCEL1_07045 [AWB27479.1]; HARCEL1_10305 [AWB28070.1]
GH9 (1): HARCEL1_07310 [AWB27528.1]
GH10 (5): HARCEL1_02550 [AWB26669.1]; HARCEL1_02555 [AWB26670.1]; HARCEL1_04145 [AWB26958.1]; HARCEL1_11230 [AWB28234.1]; HARCEL1_13150 [AWB28560.1]
GH11+CBM6 (1): HARCEL1_02015 [AWB26572.1]
GH12 (4): HARCEL1_04670 [AWB27048.1]; HARCEL1_04895 [AWB27090.1]; HARCEL1_04900 [AWB27091.1]; HARCEL1_05210 [AWB27145.1]
GH13 (1): HARCEL1_05000 [AWB27109.1]
GH15+GH15 (1): HARCEL1_05005 [AWB27110.1]
GH15 (1): HARCEL1_11720 [AWB28326.1]
GH18 (1): HARCEL1_05040 [AWB27116.1]
GH26 (1): HARCEL1_01265 [AWB26443.1]
GH39+CBM13 (1): HARCEL1_02540 [AWB26668.1]
GH43+CBM13 (1): HARCEL1_02545 [AWB28607.1]
GH43 (1): HARCEL1_11225 [AWB28233.1]
GH77 (1): HARCEL1_04985 (MalQ) [AWB27107.1]
GH94 (2): HARCEL1_01770 [AWB26528.1]; HARCEL1_02075 [AWB26583.1]
GH128+CBM13 (1): HARCEL1_11340 [AWB28252.1]
GHnc (1): HARCEL1_02105 [AWB26588.1]
GT2 (10): HARCEL1_01050 [AWB26407.1]; HARCEL1_01100 [AWB26416.1]; HARCEL1_01105 [AWB28580.1]; HARCEL1_01130 [AWB26421.1]; HARCEL1_01475 [AWB26479.1]; HARCEL1_05495 [AWB27195.1]; HARCEL1_10155 [AWB28044.1]; HARCEL1_10855 [AWB28168.1]; HARCEL1_11635 [AWB28310.1]; HARCEL1_11845 [AWB28349.1]
GT4 (16): HARCEL1_01065 (fragment) [AWB28579.1]; HARCEL1_01095 [AWB26415.1]; HARCEL1_01695 [AWB26513.1]; HARCEL1_01700 [AWB26514.1]; HARCEL1_04910 [AWB27093.1]; HARCEL1_04990 [AWB28638.1]; HARCEL1_05140 [AWB27134.1]; HARCEL1_05145 [AWB27135.1]; HARCEL1_05180 [AWB27140.1]; HARCEL1_10655 [AWB28130.1]; HARCEL1_10845 (fragment) [AWB28166.1]; HARCEL1_10870 (fragment) [AWB28171.1]; HARCEL1_10875 (fragment) [AWB28172.1]; HARCEL1_10890 (fragment) [AWB28175.1]; HARCEL1_11825 [AWB28345.1]; HARCEL1_11880 [AWB28356.1]
GT20 (1): HARCEL1_11745 [AWB28331.1]
GT66 (1): HARCEL1_10660 [AWB28131.1]
GT75 (1): HARCEL1_01460 [AWB26477.1]
GT81 (1): HARCEL1_12010 [AWB28726.1]
GTnc (2): HARCEL1_01075 [AWB26411.1]; HARCEL1_01090 [AWB26414.1]
PL11+CBM13 (1): HARCEL1_03580 [AWB26859.1]
PL14 (1): HARCEL1_11240 [AWB28236.1]
CE6 (1): HARCEL1_05655 [AWB27222.1]